Amino acid metabolism > degradation > gamma-aminobutyrate (GABA) > gamma-hydroxybutyrate formation > bifunctional gamma-hydroxybutyrate dehydrogenase and glyoxylate reductase
Carica papaya, MapMan bin assignment (PLAZA 5.0)

Identifier: 4.2.2.3.1
Parent bin: Amino acid metabolism > degradation > gamma-aminobutyrate (GABA) > gamma-hydroxybutyrate formation

Genes assigned to this bin (2):
- Cpa.g.sc25.52
- Cpa.g.sc8.10
